PKN2: predicted functional interactions
Reactome functional interaction network. Organism: Homo sapiens.

PKN2 has a predicted functional interaction (classifier score) with CCNB1 (0.92), CDC42 (0.92), PKN1 (0.88), PLCG1 (0.89), PTEN (0.89), PTPRM (0.88), RAC2 (0.91), RHOF (0.95), RHOH (0.91), RHOJ (0.92), RHOV (0.92), RND2 (0.92).